L-lysine biosynthesis via DAP pathway in Natrinema halophilum

Class: Amino-acid biosynthesis. Proteins placed by automatic annotation (unreviewed entries).

Sub-pathway: (S)-tetrahydrodipicolinate from L-aspartate
Step 1 of 4: aspartate kinase (EC 2.7.2.4). Genes: HYG82_13375 (A0A7D5KJV6)
  L-aspartate + ATP = 4-phospho-L-aspartate + ADP [RHEA:23776]
Step 3 of 4: 4-hydroxy-tetrahydrodipicolinate synthase (EC 4.3.3.7). Genes: dapA (HYG82_16215, A0A7D5KLV6)
  L-aspartate 4-semialdehyde + pyruvate = (2S,4S)-4-hydroxy-2,3,4,5-tetrahydrodipicolinate + H2O + H(+) [RHEA:34171]
Step 4 of 4: 4-hydroxy-tetrahydrodipicolinate reductase (EC 1.17.1.8). Genes: dapB (HYG82_16220, A0A7D5KKC8)
  (S)-2,3,4,5-tetrahydrodipicolinate + NAD(+) + H2O = (2S,4S)-4-hydroxy-2,3,4,5-tetrahydrodipicolinate + NADH + H(+) [RHEA:35323]
  (S)-2,3,4,5-tetrahydrodipicolinate + NADP(+) + H2O = (2S,4S)-4-hydroxy-2,3,4,5-tetrahydrodipicolinate + NADPH + H(+) [RHEA:35331]

Sub-pathway: LL-2,6-diaminopimelate from (S)-tetrahydrodipicolinate (succinylase route)
Step 3 of 3: succinyl-diaminopimelate desuccinylase (EC 3.5.1.18). Genes: HYG82_06390 (A0A7D5KZ48)
  N-succinyl-(2S,6S)-2,6-diaminopimelate + H2O = (2S,6S)-2,6-diaminopimelate + succinate [RHEA:22608]

Sub-pathway: DL-2,6-diaminopimelate from LL-2,6-diaminopimelate
Step 1 of 1: diaminopimelate epimerase (EC 5.1.1.7). Genes: dapF (HYG82_16245, A0A7D5K7V4)
  (2S,6S)-2,6-diaminopimelate = meso-2,6-diaminopimelate [RHEA:15393]

Sub-pathway: L-lysine from DL-2,6-diaminopimelate
Step 1 of 1: diaminopimelate decarboxylase (EC 4.1.1.20). Genes: lysA (HYG82_16240, A0A7D5KY95)
  meso-2,6-diaminopimelate + H(+) = L-lysine + CO2 [RHEA:15101]
